Arginine and proline metabolism in Bacteroides reticulotermitis JCM 10512
Subsystem of EMBL GEMs Bacteroides reticulotermitis JCM 10512, a genome-scale metabolic model of Bacteroides reticulotermitis JCM 10512. It holds 18 reactions and 11 genes.
The model file names no subsystems; reactions are grouped by the subsystem or pathway that their identifiers have in BiGG, VMH, KEGG or MetaCyc, so a group may be only a fragment of its pathway.

- N2-Acetyl-L-ornithine + H2O -> Acetate + Ornithine in the cytosol. Acetylornithine deacetylase (EC 3.5.1.16), encoded by WP_044162443.1.
- 2-Oxoglutarate + Ornithine -> L-Glutamate + L-Glutamate 5-semialdehyde in the cytosol. Ornithine transaminase (EC 2.6.1.13), encoded by WP_044164931.1.
- L-Glutamate 5-semialdehyde -> 1-Pyrroline-5-carboxylate + H+ + H2O in the cytosol. L-glutamate 5-semialdehyde dehydratase (spontaneous), spontaneous (no gene).
- 1-Pyrroline-5-carboxylate + 2 H+ + NADPH -> NADP+ + L-Proline in the cytosol. Pyrroline-5-carboxylate reductase (EC 1.5.1.2), encoded by WP_044163233.1.
- 1-Pyrroline-5-carboxylate + 2 H+ + NADH -> NAD+ + L-Proline in the cytosol. Pyrroline-5-carboxylate reductase(nadh) (EC 1.5.99.8), encoded by WP_044163233.1.
- Acetyl-CoA + L-Glutamate -> N-Acetyl-L-glutamate + CoA + H+ in the cytosol. N-acetylglutamate synthase (EC 2.3.1.1), no gene assigned.
- N-Acetyl-L-glutamate + ATP -> N-Acetyl-L-glutamyl 5-phosphate + ADP in the cytosol. Acetylglutamate kinase (EC 2.7.2.8), encoded by WP_044160442.1.
- N-Acetyl-L-glutamate 5-semialdehyde + NADP+ + Phosphate <-> N-Acetyl-L-glutamyl 5-phosphate + H+ + NADPH in the cytosol. N-acetyl-g-glutamyl-phosphate reductase (EC 1.2.1.38), encoded by WP_044163237.1.
- N2-Acetyl-L-ornithine + 2-Oxoglutarate <-> N-Acetyl-L-glutamate 5-semialdehyde + L-Glutamate in the cytosol. Acetylornithine transaminase (EC 2.6.1.11), encoded by WP_044163235.1 or WP_044164931.1.
- N-Acetyl-L-glutamate 5-semialdehyde + H2O -> Acetate + L-Glutamate 5-semialdehyde in the cytosol. N-acetylornithine deacetylase, encoded by WP_044162443.1.
- ATP + L-Glutamate -> ADP + L-Glutamate 5-phosphate in the cytosol. Glutamate 5-kinase (EC 2.7.2.11), encoded by WP_044163208.1.
- L-Glutamate 5-phosphate + H+ + NADH -> L-Glutamate 5-semialdehyde + NAD+ + Phosphate in the cytosol. Glutamate 5 semialdehyde dehydrogenase (EC 1.2.1.41), no gene assigned.
- H2O + L-Prolinylglycine -> Glycine + L-Proline in the cytosol. Aminopeptidase (pro-gly), encoded by WP_044162335.1.
- L-Aspartate + ATP + L-Citrulline -> AMP + N(omega)-(L-Arginino)succinate + H+ + Diphosphate in the cytosol. Argininosuccinate synthase (EC 6.3.4.5), encoded by WP_044163239.1.
- N(omega)-(L-Arginino)succinate <-> L-Arginine + Fumarate in the cytosol. Argininosuccinate lyase (EC 4.3.2.1), encoded by WP_044163227.1.
- L-Arginine + H+ -> Agmatine + CO2 in the cytosol. Arginine decarboxylase (EC 4.1.1.19), no gene assigned.
- H2O + NAD+ + Succinic semialdehyde -> 2 H+ + NADH + Succinate in the cytosol. Succinate-semialdehyde dehydrogenase (NAD) (EC 1.2.1.24), encoded by WP_044163014.1.
- H2O + NADP+ + Succinic semialdehyde -> 2 H+ + NADPH + Succinate in the cytosol. Succinate-semialdehyde dehydrogenase (NADP) (EC 1.2.1.79), encoded by WP_044163014.1.